Oxidoreductases: acting on the CH-CH group of donors (EC 1.3) in the metabolic network rhea_STAA8 of Staphylococcus aureus (strain NCTC 8325 / PS 47)

- coproporphyrinogen III oxidase (coproporphyrin-forming): coproporphyrin III + 3 H2O2 <=> 3 O2 + coproporphyrinogen III [generic compartment 1]. Genes: SAOUHSC_01960. EC 1.3.3.15
- hydrogen peroxide-dependent heme synthase: heme b + 2 CO2 + 4 H2O <=> Fe-coproporphyrin III + 2 H(+) + 2 H2O2 [generic compartment 1]. Genes: SAOUHSC_00573. EC 1.3.98.5
- prephenate dehydrogenase: NADH + CO2 + 3-(4-hydroxyphenyl)pyruvate <=> NAD(+) + prephenate [generic compartment 1]. Genes: SAOUHSC_01364. EC 1.3.1.12
- UDP-N-acetylmuramate dehydrogenase: UDP-N-acetyl-alpha-D-muramate + NADP(+) <=> NADPH + H(+) + UDP-N-acetyl-3-O-(1-carboxyvinyl)-alpha-D-glucosamine [generic compartment 1]. Genes: murB. EC 1.3.1.98
- enoyl-[acyl-carrier-protein] reductase (NADPH, Re-specific): a (2E)-enoyl-[ACP] + NADPH <=> a 2,3-saturated acyl-[ACP] + NADP(+) [generic compartment 1]. Genes: SAOUHSC_00947. EC 1.3.1.39
- hydrogen peroxide-dependent heme synthase: heme b + CO2 + 2 H2O <=> harderoheme III + H(+) + H2O2 [generic compartment 1]. Genes: SAOUHSC_00573. EC 1.3.98.5
- 4,4'-diapophytoene desaturase (4,4'-diapolycopene-forming): 3 FADH2 + 6 H(+) + all-trans-4,4'-diaponeurosporene <=> 3 FAD + 15-cis-4,4'-diapophytoene [generic compartment 1]. Genes: SAOUHSC_02877. EC 1.3.8.2
- hydrogen peroxide-dependent heme synthase: Fe-coproporphyrin III + H(+) + H2O2 <=> harderoheme III + CO2 + 2 H2O [generic compartment 1]. Genes: SAOUHSC_00573. EC 1.3.98.5
